Pathway: Sulfur relay system - Gottfriedia acidiceleris
KEGG pathway gaj04122
Organism: Gottfriedia acidiceleris (Prokaryotes > Bacteria > Bacilli > Gottfriedia)
The steps and any description are KEGG's general ones. This genome's genes are matched to them by orthology.
Class: Genetic Information Processing > Folding, sorting and degradation

## Interactions and regulation (reference wiring, genes placed by orthology)
  MY490_04375 [iscS]/MY490_05390 [iscS]/MY490_05595 [iscS] activates MY490_09360 [TST].
  MY490_04375 [iscS]/MY490_05390 [iscS]/MY490_05595 [iscS] activates MY490_18745 [tusA].
  moaD binds MY490_06960 [moeB].
  moaD activates MY490_06970 [MOCS2B].
  MY490_04375 [iscS]/MY490_05390 [iscS]/MY490_05595 [iscS] activates MY490_06960 [moeB].
  MY490_04375 [iscS]/MY490_05390 [iscS]/MY490_05595 [iscS] activates thiI.
  thiI binds MY490_18580 [thiF].
  thiS activates MY490_18580 [thiF].

## Genes
  MY490_04375: cysteine desulfurase [K04487; EC 2.8.1.7]
  MY490_05390: IscS subfamily cysteine desulfurase [K04487; EC 2.8.1.7]
  MY490_05595: cysteine desulfurase [K04487; EC 2.8.1.7]
  MY490_09360: sulfurtransferase [K01011; EC 2.8.1.1, 2.8.1.2]
  MY490_18745: sulfurtransferase TusA family protein [K04085; EC 2.8.1.-]
  mnmA (MY490_05600): tRNA 2-thiouridine(34) synthase MnmA [K00566; EC 2.8.1.13]
  MY490_06970: molybdenum cofactor biosynthesis protein MoaE [K03635; EC 2.8.1.12]
  moaA (MY490_06955): GTP 3',8-cyclase MoaA [K03639; EC 4.1.99.22]
  moaD (MY490_06975): molybdopterin converting factor subunit 1 [K03636]
  MY490_06960: molybdopterin-synthase adenylyltransferase MoeB [K21029; EC 2.7.7.80]
  moaC (MY490_06990): cyclic pyranopterin monophosphate synthase MoaC [K03637; EC 4.6.1.17]
  MY490_06980: MogA/MoaB family molybdenum cofactor biosynthesis protein [K03638; EC 2.7.7.75]
  thiI (MY490_04380): tRNA 4-thiouridine(8) synthase ThiI [K03151; EC 2.8.1.4]
  thiS (MY490_18570): sulfur carrier protein ThiS [K03154]
  MY490_18580: ThiF family adenylyltransferase [K03148; EC 2.7.7.73]
